electron transport chain pathway
Rattus rattus, Rat Genome Database Pathway Ontology annotations

Those metabolic reactions whereby the electrons, derived from the oxidation of glucose and lipids or the degradation of amino acids, are passed to oxygen via a series of series of spatially separated complexes. The energy derived generates an electrochemical gradient that drives the synthesis of ATP. The coupling between the electron transport chain, also known as the respiratory chain, and the ATP biosynthetic pathway is known as oxidative phosphorylation. Under certain circumstances the two may be uncoupled.

Identifier: PW:0000034
Parent terms: part of oxidative phosphorylation pathway
Evidence codes: ISO sequence orthology

Genes annotated directly (4):
- Sdha (succinate dehydrogenase complex flavoprotein subunit A): ISO from SMPDB; ISO PMID:16143825
- Sdhb (succinate dehydrogenase complex iron sulfur subunit B): ISO from SMPDB; ISO PMID:16143825
- Sdhc (succinate dehydrogenase complex subunit C): ISO from SMPDB; ISO PMID:16143825
- Sdhd (succinate dehydrogenase complex subunit D): ISO from SMPDB; ISO PMID:15572694; ISO PMID:16143825

Genes annotated directly: ISO from SMPDB (13):
Ndufa1, Atp5mc2, LOC116907628, Atp5pb, Atp5f1d, Slc25a4, LOC116903823, Atp5f1e, Slc37a4, Gpd2, Gpd1, Atp5f1a, Atp5f1b
